A KEGG organism pathway
Organism: Pikeienuella piscinae (Prokaryotes > Bacteria > Alphaproteobacteria > Pikeienuella)
The steps and any description are KEGG's general ones. This genome's genes are matched to them by orthology.

Reaction sequence 1
1) 5-(2-Hydroxyethyl)-4-methylthiazole => 4-Methyl-5-(2-phosphooxyethyl)thiazole. ATP + 5-(2-Hydroxyethyl)-4-methylthiazole <=> ADP + 4-Methyl-5-(2-phosphooxyethyl)thiazole (R04448, EC 2.7.1.50). Catalysed by hydroxyethylthiazole kinase: thiM (G5B40_03830).
2) New starting compound: 4-Amino-5-hydroxymethyl-2-methylpyrimidine => 4-Amino-2-methyl-5-(phosphooxymethyl)pyrimidine. ATP + 4-Amino-5-hydroxymethyl-2-methylpyrimidine <=> ADP + 4-Amino-2-methyl-5-(phosphooxymethyl)pyrimidine (R03471, EC 2.7.1.49). Catalysed by hydroxymethylpyrimidine/phosphomethylpyrimidine kinase: thiD (G5B40_03840).
3) 4-Amino-2-methyl-5-(phosphooxymethyl)pyrimidine => 4-Amino-5-hydroxymethyl-2-methylpyrimidine diphosphate. ATP + 4-Amino-2-methyl-5-(phosphooxymethyl)pyrimidine <=> ADP + 4-Amino-5-hydroxymethyl-2-methylpyrimidine diphosphate (R04509, EC 2.7.4.7). Catalysed by hydroxymethylpyrimidine/phosphomethylpyrimidine kinase: thiD.
4) 4-Amino-5-hydroxymethyl-2-methylpyrimidine diphosphate + 4-Methyl-5-(2-phosphooxyethyl)thiazole => Thiamin monophosphate. 4-Amino-5-hydroxymethyl-2-methylpyrimidine diphosphate + 4-Methyl-5-(2-phosphooxyethyl)thiazole <=> Diphosphate + Thiamin monophosphate (R03223, EC 2.5.1.3). Catalysed by thiamine-phosphate pyrophosphorylase: thiE (G5B40_03835), G5B40_04030.

Further reactions
- 4-Amino-5-hydroxymethyl-2-methylpyrimidine diphosphate + 2-(2-Carboxy-4-methylthiazol-5-yl)ethyl phosphate => Thiamin monophosphate. 4-Amino-5-hydroxymethyl-2-methylpyrimidine diphosphate + 2-(2-Carboxy-4-methylthiazol-5-yl)ethyl phosphate <=> Thiamin monophosphate + Diphosphate + CO2 (R10712, EC 2.5.1.3). Catalysed by thiamine-phosphate pyrophosphorylase: thiE, G5B40_04030.
- Thiamine => Thiamin diphosphate. ATP + Thiamine <=> AMP + Thiamin diphosphate (R00619, EC 2.7.6.2). Catalysed by thiamine pyrophosphokinase: G5B40_01945.
- Thiamin diphosphate => Thiamin triphosphate. Thiamin diphosphate + ADP <=> Thiamin triphosphate + AMP (R11319, EC 2.7.4.3). Catalysed by adenylate kinase: G5B40_20380.
- Thiamine => 4-Amino-5-hydroxymethyl-2-methylpyrimidine + 5-(2-Hydroxyethyl)-4-methylthiazole. Thiamine + H2O <=> 4-Amino-5-hydroxymethyl-2-methylpyrimidine + 5-(2-Hydroxyethyl)-4-methylthiazole + H+ (R02133, EC 3.5.99.2). Catalysed by thiaminase (transcriptional activator TenA): G5B40_03845.
- 4-Amino-5-aminomethyl-2-methylpyrimidine => 4-Amino-5-hydroxymethyl-2-methylpyrimidine. 4-Amino-5-aminomethyl-2-methylpyrimidine + H2O <=> 4-Amino-5-hydroxymethyl-2-methylpyrimidine + Ammonia (R09993, EC 3.5.99.2). Catalysed by thiaminase (transcriptional activator TenA): G5B40_03845.
- D-Glyceraldehyde 3-phosphate + Pyruvate => 1-Deoxy-D-xylulose 5-phosphate. Pyruvate + D-Glyceraldehyde 3-phosphate <=> 1-Deoxy-D-xylulose 5-phosphate + CO2 (R05636, EC 2.2.1.7). Catalysed by 1-deoxy-D-xylulose-5-phosphate synthase: dxs (G5B40_13275).

Name of this pathway: Thiamine metabolism - Pikeienuella piscinae
KEGG pathway hdh00730
Class: Metabolism > Metabolism of cofactors and vitamins

Modules complete in this genome
- Thiamine salvage pathway, HMP/HET => TMP (M00899)
